LPS lipid A biosynthesis in Microcystis panniformis FACHB-1757

Class: Bacterial outer membrane biogenesis. Proteins placed by automatic annotation (unreviewed entries).

Member: glucosamine-1-phosphate N-acetyltransferase (EC 2.3.1.157); UDP-N-acetylglucosamine diphosphorylase (EC 2.7.7.23). Genes: glmU (VL20_736, A0A0K1RVW1)
  alpha-D-glucosamine 1-phosphate + acetyl-CoA = N-acetyl-alpha-D-glucosamine 1-phosphate + CoA + H(+) [RHEA:13725]
  N-acetyl-alpha-D-glucosamine 1-phosphate + UTP + H(+) = UDP-N-acetyl-alpha-D-glucosamine + diphosphate [RHEA:13509]
Member: UDP-3-O-(3-hydroxymyristoyl)glucosamine N-acyltransferase (EC 2.3.1.191). Genes: lpxD (VL20_4136, A0A0K1S4U5)
  a UDP-3-O-[(3R)-3-hydroxyacyl]-alpha-D-glucosamine + a (3R)-hydroxyacyl-[ACP] = a UDP-2-N,3-O-bis[(3R)-3-hydroxyacyl]-alpha-D-glucosamine + holo-[ACP] + H(+) [RHEA:53836]
